L-homocysteine biosynthesis in Stakelama tenebrarum

Class: Amino-acid biosynthesis. Proteins placed by automatic annotation (unreviewed entries).

Sub-pathway: L-homocysteine from S-adenosyl-L-homocysteine
Step 1 of 1: adenosylhomocysteinase (EC 3.13.2.1). Genes: ahcY (G5C33_09860, A0A6G6Y644)
  S-adenosyl-L-homocysteine + H2O = L-homocysteine + adenosine [RHEA:21708]
